Regulon: 353119 targets
Species: Arabidopsis lyrata
Database: PlantRegMap
Method: promoter motif matches that lie in conserved elements or pass the FunTFBS conservation filter

Targets with a functional binding site (FunTFBS) (120):
932186, 497299, 928723, 485913, 492441, 950559, 485679, 900584, 890595, 476698, 474119, 481012, 340917, 353011, 478956, 939212, 487521, 951412, 474570, 938496, 485777, 486624, 929590, 315745, 496070,
926901, 474819, 938240, 477983, 942295, 493869, 477206, 353160, 939693, 494777, 897017, 474610, 483843, 494838, 942923, 482810, 471925, 316768, 485786, 496697, 926721, 930410, 492891, 949764, 476696,
915317, 359227, 479327, 936422, 491638, 471924, 486019, 491637, 940372, 482419, 312521, 482425, 476579, 927497, 951932, 477073, 951151, 492255, 482809, 484476, 947029, 479270, 493452, 321394, 489740,
937931, 487818, 474437, 481882, 923621, 490605, 474725, 494741, 483845, 335478, 493966, 950278, 493043, 489849, 491998, 941538, 489959, 492269, 496651, 480743, 926401, 480851, 485711, 916065, 497263,
480086, 928513, 479910, 486343, 493181, 920027, 905775, 314742, 926900, 476029, 494137, 495968, 951254, 486617, 352273, 470730, 934625, 474551, 489576, 942987

Targets with a motif in a conserved element (527):
312283, 312524, 313693, 315244, 315436, 315545, 317768, 318028, 318392, 318821, 318925, 319024, 319764, 320017, 320665, 321348, 324277, 324871, 325028, 326110, 326139, 327611, 327689, 328078, 328109,
329112, 330253, 331018, 332329, 332733, 333040, 333224, 334507, 335563, 335577, 335919, 336125, 337477, 339683, 339925, 345506, 345509, 350003, 355122, 355983, 356132, 356828, 358300, 359028, 359205,
470228, 470282, 470323, 470438, 470502, 470633, 470689, 470785, 470920, 471147, 471171, 471234, 471533, 471623, 471827, 472100, 472123, 472144, 472158, 472192, 472300, 472406, 472530, 472635, 472806,
472860, 472983, 473050, 473229, 473254, 473354, 473399, 473473, 473497, 473611, 473695, 473812, 473951, 474170, 474173, 474229, 474340, 474355, 474440, 474484, 474511, 474690, 474784, 474843, 474940,
475010, 475092, 475162, 475174, 475189, 475572, 475693, 475783, 475805, 476111, 476200, 476312, 476326, 476435, 476565, 476776, 476801, 476815, 476892, 477311, 477443, 477472, 477545, 477563, 477600,
477631, 477813, 477854, 478007, 478059, 478165, 478176, 478185, 478288, 478354, 478618, 478689, 478773, 478791, 478797, 478868, 479060, 479158, 479200, 479252, 479458, 479472, 479706, 479750, 480337,
480470, 480492, 480865, 480993, 481037, 481048, 481065, 481085, 481107, 481296, 481346, 481404, 481442, 481870, 481925, 481926, 482041, 482050, 482279, 482406, 482407, 482642, 482713, 482806, 482966,
482998, 483401, 483415, 483456, 483681, 483704, 483709, 483710, 483815, 483824, 483960, 484022, 484057, 484143, 484357, 484507, 484583, 484913, 485285, 485438, 485498, 485499, 485507, 485538, 485571,
485597, 485659, 485723, 485774, 485801, 485905, 485911, 485933, 485945, 486137, 486140, 486432, 486577, 486578, 486615, 486642, 486657, 486731, 486810, 486870, 486904, 486946, 486948, 486949, 486997,
487184, 487276, 487310, 487312, 487319, 487557, 487773, 487791, 487856, 487941, 487977, 488159, 488208, 488305, 488325, 488361, 488429, 488447, 488460, 488566, 488595, 488722, 488996, 489037, 489158,
489250, 489289, 489561, 489919, 490157, 490389, 490517, 490564, 490593, 490642, 490808, 490825, 490964, 491005, 491205, 491431, 491566, 491611, 491763, 491882, 491885, 491944, 492319, 492320, 492454,
492473, 492523, 492580, 492978, 493077, 493136, 493211, 493268, 493364, 493483, 493510, 493706, 493708, 493917, 493981, 494620, 494707, 494908, 494976, 495066, 495289, 495312, 495328, 495401, 495515,
495677, 495767, 495834, 495984, 496034, 496048, 496246, 496296, 496313, 496336, 496427, 496448, 496554, 496591, 496615, 496620, 496694, 496754, 496763, 496819, 496820, 496863, 496876, 496886, 496919,
497005, 497270, 497370, 887362, 888198, 889863, 891613, 891774, 891912, 892520, 893553, 893810, 894136, 894396, 895001, 895553, 895846, 896731, 896860, 896934, 897674, 897736, 898576, 899665, 900724,
903036, 903921, 904129, 904392, 904577, 904771, 908084, 908840, 909036, 909562, 909668, 909961, 912582, 913019, 913071, 913079, 913831, 913857, 915254, 915302, 915316, 915359, 917207, 917927, 918162,
918530, 918785, 919466, 919476, 919477, 919563, 920054, 920084, 920109, 920317, 921275, 921733, 921800, 922278, 922345, 922801, 922860, 922904, 923119, 923590, 923739, 923930, 924047, 924056, 924235,
924484, 924738, 924950, 925173, 925268, 925953, 926062, 926497, 926675, 927040, 927111, 927129, 927147, 927380, 927821, 928336, 928388, 928563, 928710, 928711, 928734, 928811, 928962, 929155, 929169,
929308, 929612, 929800, 929856, 929889, 930040, 930053, 930157, 930774, 931113, 931381, 931690, 932060, 932812, 933334, 933344, 933559, 933590, 933893, 934293, 934354, 934520, 934805, 935552, 935565,
935763, 935782, 936489, 937649, 937718, 937928, 938046, 938176, 938194, 938526, 939346, 939949, 940126, 940352, 940775, 940783, 940838, 940852, 941255, 941423, 941687, 941753, 942065, 942118, 942207,
942355, 942793, 943181, 943195, 943267, 943283, 943350, 943524, 943669, 943696, 943720, 943763, 943769, 943979, 944141, 944179, 944205, 944293, 944453, 944646, 944876, 945162, 945188, 945603, 946646,
946655, 946663, 947070, 947481, 947484, 947621, 947661, 947662, 947862, 948136, 948855, 949389, 949566, 949647, 949776, 949843, 950378, 950385, 950830, 950897, 951117, 951177, 951235, 951334, 951500,
951584, 951910
